tRNA modification in Methylocella silvestris BL2

Genome GCF_000021745.1 (Alphaproteobacteria); 38 of 67 orthologous groups present.

- DusA, tRNA-dihydrouridine synthase (COG0042; EC 1.3.1.91): MSIL_RS02680 (WP_083772159.1, 343 aa), MSIL_RS14495 (WP_012591837.1, 335 aa)
  (1) 5,6-dihydrouridine(20) in tRNA + NADP(+) = uridine(20) in tRNA + NADPH + H(+). (2) 5,6-dihydrouridine(20) in tRNA + NAD(+) = uridine(20) in tRNA + NADH + H(+)
- MiaA, tRNA A37 N6-isopentenylltransferase MiaA (COG0324; EC 2.5.1.75): MSIL_RS16415 (WP_012592200.1, 303 aa)
  adenosine(37) in tRNA + dimethylallyl diphosphate = N(6)-dimethylallyladenosine(37) in tRNA + diphosphate
- MiaB, tRNA A37 methylthiotransferase MiaB (COG0621; EC 2.8.4.3): MSIL_RS04605 (WP_049768244.1, 451 aa), MSIL_RS09425 (WP_049768266.1, 407 aa), MSIL_RS14730 (WP_012591882.1, 490 aa)
  N(6)-dimethylallyladenosine(37) in tRNA + (sulfur carrier)-SH + AH2 + 2 S-adenosyl-L-methionine = 2-methylsulfanyl-N(6)-dimethylallyladenosine(37) in tRNA + (sulfur carrier)-H + 5'-deoxyadenosine + L-methionine + A + S-adenosyl-L-homocysteine + 2 H(+)
- TsaB, tRNA A37 threonylcarbamoyladenosine modification protein TsaB (COG1214): MSIL_RS14740 (WP_012591884.1, 234 aa)
- TsaC, tRNA A37 threonylcarbamoyladenosine synthetase subunit TsaC/SUA5/YrdC (COG0009; EC 2.7.7.87): MSIL_RS02255 (WP_012589489.1, 328 aa)
  L-threonine + hydrogencarbonate + ATP = L-threonylcarbamoyladenylate + diphosphate + H2O
- TsaD, tRNA A37 threonylcarbamoyltransferase TsaD (COG0533; EC 2.3.1.234): MSIL_RS00025 (WP_012589059.1, 352 aa)
  L-threonylcarbamoyladenylate + adenosine(37) in tRNA = N(6)-L-threonylcarbamoyladenosine(37) in tRNA + AMP + H(+)
- TsaE, tRNA A37 threonylcarbamoyladenosine biosynthesis protein TsaE (COG0802): MSIL_RS03395 (WP_012589708.1, 523 aa)
- TrmB, tRNA G46 N7-methylase TrmB (COG0220; EC 2.1.1.33): MSIL_RS14695 (WP_012591876.1, 260 aa)
  guanosine(46) in tRNA + S-adenosyl-L-methionine = N(7)-methylguanosine(46) in tRNA + S-adenosyl-L-homocysteine
- TrmD, tRNA G37 N-methylase TrmD (COG0336; EC 2.1.1.228): MSIL_RS14680 (WP_012591873.1, 231 aa)
  guanosine(37) in tRNA + S-adenosyl-L-methionine = N(1)-methylguanosine(37) in tRNA + S-adenosyl-L-homocysteine + H(+)
- MnmA, tRNA U34 2-thiouridine synthase MnmA/TrmU, contains the PP-loop ATPase domain (COG0482; EC 2.8.1.13): MSIL_RS09895 (WP_012590952.1, 415 aa)
  S-sulfanyl-L-cysteinyl-[protein] + uridine(34) in tRNA + AH2 + ATP = 2-thiouridine(34) in tRNA + L-cysteinyl-[protein] + A + AMP + diphosphate + H(+)
- MnmE, tRNA U34 5-carboxymethylaminomethyl modifying GTPase MnmE/TrmE (COG0486): MSIL_RS13185 (WP_012591579.1, 448 aa)
- MnmG, tRNA U34 5-carboxymethylaminomethyl modifying enzyme MnmG/GidA (COG0445): MSIL_RS13190 (WP_012591580.1, 620 aa)
- PcnB, tRNA nucleotidyltransferase/poly(A) polymerase (COG0617; EC 2.7.7.72): MSIL_RS04075 (WP_012589830.1, 419 aa), MSIL_RS07130 (WP_012590429.1, 293 aa)
  a tRNA precursor + 2 CTP + ATP = a tRNA with a 3' CCA end + 3 diphosphate
- QueA, S-adenosylmethionine:tRNA-ribosyltransferase-isomerase (queuine synthetase) (COG0809; EC 2.4.99.17): MSIL_RS18050 (WP_012592512.1, 361 aa)
  7-aminomethyl-7-carbaguanosine(34) in tRNA + S-adenosyl-L-methionine = epoxyqueuosine(34) in tRNA + adenine + L-methionine + 2 H(+)
- QueC, 7-cyano-7-deazaguanine synthase (queuosine biosynthesis) (COG0603; EC 6.3.4.20): MSIL_RS01400 (WP_012589321.1, 236 aa)
  7-carboxy-7-carbaguanine + NH4(+) + 2 ATP = 7-cyano-7-carbaguanine + 2 AMP + 2 diphosphate + 2 H(+)
- QueD, 6-pyruvoyl-tetrahydropterin synthase (COG0720; EC 4.1.2.50): MSIL_RS07200 (WP_012590444.1, 118 aa)
  7,8-dihydroneopterin 3'-triphosphate + H2O = 6-carboxy-5,6,7,8-tetrahydropterin + triphosphate + acetaldehyde + 2 H(+)
- QueE, 7-carboxy-7-deazaguanine synthase NrdG/QueE (COG0602; EC:4.3.99.3): MSIL_RS07205 (WP_012590445.1, 211 aa)
  6-carboxy-5,6,7,8-tetrahydropterin + H(+) = 7-carboxy-7-carbaguanine + NH4(+)
- QueFC, NADPH-dependent 7-cyano-7-deazaguanine reductase QueF, C-terminal domain (COG0780; EC 1.7.1.13): MSIL_RS02605 (WP_012589554.1, 153 aa)
  7-aminomethyl-7-carbaguanine + 2 NADP(+) = 7-cyano-7-carbaguanine + 2 NADPH + 3 H(+)
- QueG, Epoxyqueuosine reductase QueG (queuosine biosynthesis) (COG1600; EC 1.17.99.6): MSIL_RS18700 (WP_041369514.1, 386 aa)
  epoxyqueuosine(34) in tRNA + AH2 = queuosine(34) in tRNA + A + H2O
- SpoU, tRNA G18 (ribose-2'-O)-methylase SpoU (COG0566; EC 2.1.1.34): MSIL_RS01835 (WP_012589408.1, 293 aa)
  guanosine(18) in tRNA + S-adenosyl-L-methionine = 2'-O-methylguanosine(18) in tRNA + S-adenosyl-L-homocysteine + H(+)
- TadA, tRNA(Arg) A34 adenosine deaminase TadA (COG0590; EC 3.5.4.33): MSIL_RS15305 (WP_012591981.1, 145 aa), MSIL_RS16445 (WP_049768201.1, 142 aa)
  adenosine(34) in tRNA + H2O + H(+) = inosine(34) in tRNA + NH4(+)
- RluF, tRNA(Tyr)-35 pseudouridylate synthase RluF (COG1187): MSIL_RS11420 (WP_012591240.1, 255 aa), MSIL_RS14610 (WP_012591860.1, 676 aa)
- Tgt, Queuine/archaeosine tRNA-ribosyltransferase (COG0343; EC 2.4.2.29): MSIL_RS18055 (WP_012592513.1, 378 aa)
  7-aminomethyl-7-carbaguanine + guanosine(34) in tRNA = 7-aminomethyl-7-carbaguanosine(34) in tRNA + guanine
- TilS, tRNA(Ile)-lysidine synthase TilS/MesJ or tRNA-C32 2-thiocytidine synthase TtcA (COG0037; EC 6.3.4.19;EC 2.8.1.-): MSIL_RS04015 (WP_012589820.1, 377 aa)
  cytidine(34) in tRNA(Ile2) + L-lysine + ATP = lysidine(34) in tRNA(Ile2) + AMP + diphosphate + H(+)
- Trm4, tRNA-C34 or C48 C5-methylase Trm4/Trm9 (COG0144; EC:2.1.1.229;EC 2.1.1.-): MSIL_RS06785 (WP_012590361.1, 430 aa), MSIL_RS07275 (WP_012590459.1, 448 aa)
  5-(carboxymethyl)uridine(34) in tRNA + S-adenosyl-L-methionine = 5-(2-methoxy-2-oxoethyl)uridine(34) in tRNA + S-adenosyl-L-homocysteine
- Trm7, tRNA-C32/G34 (ribose-2'-O)-methylase Trm7 (COG0293; EC 2.1.1.205): MSIL_RS06805 (WP_012590365.1, 237 aa)
  cytidine(32)/guanosine(34) in tRNA + 2 S-adenosyl-L-methionine = 2'-O-methylcytidine(32)/2'-O-methylguanosine(34) in tRNA + 2 S-adenosyl-L-homocysteine + 2 H(+)
- TrmA, tRNA/tmRNA/rRNA uracil-C5-methylase, TrmA/RlmC/RlmD family (COG2265; EC 2.1.1.35;EC 2.1.1.189;EC 2.1.1.190): MSIL_RS03690 (WP_041368433.1, 421 aa)
  uridine(54) in tRNA + S-adenosyl-L-methionine = 5-methyluridine(54) in tRNA + S-adenosyl-L-homocysteine + H(+); uridine(747) in 23S rRNA + S-adenosyl-L-methionine = 5-methyluridine(747) in 23S rRNA + S-adenosyl-L-homocysteine + H(+); uridine(1939) in 23S rRNA + S-adenosyl-L-methionine = 5-methyluridine(1939) in 23S rRNA + S-adenosyl-L-homocysteine + H(+)
- TrmFO, Folate-dependent tRNA-U54 methylase TrmFO/GidA (COG1206; EC 2.1.1.74): MSIL_RS14795 (WP_012591895.1, 471 aa)
  (1) uridine(54) in tRNA + (6R)-5,10-methylene-5,6,7,8-tetrahydrofolate + NADH + H(+) = 5-methyluridine(54) in tRNA + (6S)-5,6,7,8-tetrahydrofolate + NAD(+). (2) uridine(54) in tRNA + (6R)-5,10-methylene-5,6,7,8-tetrahydrofolate + NADPH + H(+) = 5-methyluridine(54) in tRNA + (6S)-5,6,7,8-tetrahydrofolate + NADP(+)
- TrmJ, tRNA-C32,U32 (ribose-2'-O)-methylase TrmJ or a related methyltransferase (COG0565; EC 2.1.1.200): MSIL_RS02000 (WP_012589438.1, 281 aa)
  (1) cytidine(32) in tRNA + S-adenosyl-L-methionine = 2'-O-methylcytidine(32) in tRNA + S-adenosyl-L-homocysteine + H(+). (2) uridine(32) in tRNA + S-adenosyl-L-methionine = 2'-O-methyluridine(32) in tRNA + S-adenosyl-L-homocysteine + H(+)
- Dcm, tRNA-C38 C5-methylase DNMT2/TRDMT1 (COG0270; EC 2.1.1.204): MSIL_RS02780 (WP_012589589.1, 383 aa), MSIL_RS06845 (WP_012590372.1, 393 aa)
  cytidine(38) in tRNA + S-adenosyl-L-methionine = 5-methylcytidine(38) in tRNA + S-adenosyl-L-homocysteine + H(+)
- CmoB, tRNA-U34 carboxymethyltransferase CmoB (COG0500; EC 2.5.1.-): MSIL_RS12650 (WP_012591476.1, 216 aa)
- CmoM, tRNA-U34 5-carboxymethoxyuridine methylase CmoM (COG2227; EC:2.1.1.-): MSIL_RS01325 (WP_012589307.1, 208 aa), MSIL_RS07955 (WP_012590581.1, 256 aa), MSIL_RS10410 (WP_012591048.1, 233 aa), MSIL_RS11330 (WP_012591222.1, 242 aa), MSIL_RS12105 (WP_012591368.1, 252 aa), MSIL_RS13890 (WP_012591720.1, 317 aa), MSIL_RS20790 (WP_083772215.1, 926 aa), MSIL_RS20975 (WP_012592549.1, 192 aa), MSIL_RS21005 (WP_012590063.1, 214 aa)
- TapT, tRNA-U47 aminocarboxypropyltransferase TapT (COG1187; EC:2.5.1.25): MSIL_RS11420 (WP_012591240.1, 255 aa), MSIL_RS14610 (WP_012591860.1, 676 aa)
  a uridine in tRNA + S-adenosyl-L-methionine = a 3-[(3S)-3-amino-3-carboxypropyl]uridine in tRNA + S-methyl-5'-thioadenosine + H(+)
- TrmL, tRNA(Leu) C34 or U34 (ribose-2'-O)-methylase TrmL, contains SPOUT domain (COG0219; EC 2.1.1.207): MSIL_RS19310 (WP_012592752.1, 169 aa)
  (1) cytidine(34) in tRNA + S-adenosyl-L-methionine = 2'-O-methylcytidine(34) in tRNA + S-adenosyl-L-homocysteine + H(+). (2) 5-carboxymethylaminomethyluridine(34) in tRNA(Leu) + S-adenosyl-L-methionine = 5-carboxymethylaminomethyl-2'-O-methyluridine(34) in tRNA(Leu) + S-adenosyl-L-homocysteine + H(+)
- TrmN6, tRNA1(Val) A37 N6-methylase TrmN6 (COG4123; EC 2.1.1.223): MSIL_RS05735 (WP_012590152.1, 257 aa)
  adenosine(37) in tRNA1(Val) + S-adenosyl-L-methionine = N(6)-methyladenosine(37) in tRNA1(Val) + S-adenosyl-L-homocysteine + H(+)
- TrmR, tRNA 5-hydroxyU34 O-methylase TrmR/YrrM (COG4122; EC 2.1.1.-): MSIL_RS00990 (WP_012589244.1, 222 aa), MSIL_RS04575 (WP_012589926.1, 231 aa)
- TruA, tRNA-U38,U39,U40 pseudouridine synthase TruA (COG0101; EC 5.4.99.12): MSIL_RS05825 (WP_012590169.1, 248 aa)
  uridine(38/39/40) in tRNA = pseudouridine(38/39/40) in tRNA
- TruB, tRNA-U55 pseudouridine synthase TruB (COG0130; EC 5.4.99.25): MSIL_RS11715 (WP_012591293.1, 299 aa)
  uridine(55) in tRNA = pseudouridine(55) in tRNA
Not found in this genome: MiaE (COG4445), TcdA (COG1179), Bud32 (COG3642), Pcc1 (COG2892), Trm11 (COG1041), MnmC (COG4121), CCA1 (COG1746), Cgi121 (COG1617), Gcd14 (COG2519), Pus10 (COG1258), SEN2 (COG1676), SelU (COG2603), Tan1 (COG1818), Thg1 (COG4021), TiaS (COG1571), TmcA (COG1444), TmcAL (COG1323), Trl1 (COG5324), Trm5 (COG2520), TrmK (COG2384), TrmO (COG1720), TrmY (COG1901), Trm1 (COG1867), Trm10 (COG2419), Trm14 (COG0116), TruD (COG0585), Tyw1 (COG0731), Tyw3 (COG1590),  (COG2117)
